# Metabolism of xenobiotics by cytochrome P450 - Linepithema humile (Argentine ant)
KEGG pathway lhu00980
Organism: Linepithema humile (Argentine ant) (Eukaryotes > Animals > Insects > Hymenoptera)
Genes are placed on KEGG's reference pathway by orthology. The organism may not use every step.
Class: Metabolism > Xenobiotics biodegradation and metabolism

[Reactions]
* (1R,2S)-Naphthalene 1,2-oxide => (1R)-Hydroxy-(2R)-glutathionyl-1,2-dihydronaphthalene. (1R,2S)-Naphthalene 1,2-oxide + Glutathione <=> (1R)-Hydroxy-(2R)-glutathionyl-1,2-dihydronaphthalene (R07002, EC 2.5.1.18). Catalysed by glutathione S-transferase: GstT3 (105668316), 105674463, 105675828, 105676415; prostaglandin-H2 D-isomerase / glutathione transferase: 105669156, 105669180.
* 1,2-Dihydronaphthalene-1,2-diol => Naphthalene-1,2-diol. 1,2-Dihydronaphthalene-1,2-diol + NADP+ <=> Naphthalene-1,2-diol + NADPH + H+ (R07015, EC 1.3.1.20). Catalysed by dihydrodiol dehydrogenase / D-xylose 1-dehydrogenase (NADP): 105671479.
* (1S,2R)-Naphthalene 1,2-oxide => (1R)-Glutathionyl-(2R)-hydroxy-1,2-dihydronaphthalene. (1S,2R)-Naphthalene 1,2-oxide + Glutathione <=> (1R)-Glutathionyl-(2R)-hydroxy-1,2-dihydronaphthalene (R07003, EC 2.5.1.18). Catalysed by glutathione S-transferase: GstT3, 105674463, 105675828, 105676415; prostaglandin-H2 D-isomerase / glutathione transferase: 105669156, 105669180.
* (1S,2R)-Naphthalene 1,2-oxide => (1S)-Hydroxy-(2S)-glutathionyl-1,2-dihydronaphthalene. (1S,2R)-Naphthalene 1,2-oxide + Glutathione <=> (1S)-Hydroxy-(2S)-glutathionyl-1,2-dihydronaphthalene (R07004, EC 2.5.1.18). Catalysed by glutathione S-transferase: GstT3, 105674463, 105675828, 105676415; prostaglandin-H2 D-isomerase / glutathione transferase: 105669156, 105669180.
* 1-Nitronaphthalene-7,8-oxide => 1-Nitro-7-hydroxy-8-glutathionyl-7,8-dihydronaphthalene. 1-Nitronaphthalene-7,8-oxide + Glutathione <=> 1-Nitro-7-hydroxy-8-glutathionyl-7,8-dihydronaphthalene (R07023, EC 2.5.1.18). Catalysed by glutathione S-transferase: GstT3, 105674463, 105675828, 105676415; prostaglandin-H2 D-isomerase / glutathione transferase: 105669156, 105669180.
* 1-Nitronaphthalene-7,8-oxide => 1-Nitro-7-glutathionyl-8-hydroxy-7,8-dihydronaphthalene. 1-Nitronaphthalene-7,8-oxide + Glutathione <=> 1-Nitro-7-glutathionyl-8-hydroxy-7,8-dihydronaphthalene (R07024, EC 2.5.1.18). Catalysed by glutathione S-transferase: GstT3, 105674463, 105675828, 105676415; prostaglandin-H2 D-isomerase / glutathione transferase: 105669156, 105669180.
* 1-Nitronaphthalene-5,6-oxide => 1-Nitro-5-hydroxy-6-glutathionyl-5,6-dihydronaphthalene. 1-Nitronaphthalene-5,6-oxide + Glutathione <=> 1-Nitro-5-hydroxy-6-glutathionyl-5,6-dihydronaphthalene (R07025, EC 2.5.1.18). Catalysed by glutathione S-transferase: GstT3, 105674463, 105675828, 105676415; prostaglandin-H2 D-isomerase / glutathione transferase: 105669156, 105669180.
* 1-Nitronaphthalene-5,6-oxide => 1-Nitro-5-glutathionyl-6-hydroxy-5,6-dihydronaphthalene. 1-Nitronaphthalene-5,6-oxide + Glutathione <=> 1-Nitro-5-glutathionyl-6-hydroxy-5,6-dihydronaphthalene (R07026, EC 2.5.1.18). Catalysed by glutathione S-transferase: GstT3, 105674463, 105675828, 105676415; prostaglandin-H2 D-isomerase / glutathione transferase: 105669156, 105669180.
* Bromobenzene-3,4-oxide => 3,4-Dihydro-3-hydroxy-4-S-glutathionyl bromobenzene. Bromobenzene-3,4-oxide + Glutathione <=> 3,4-Dihydro-3-hydroxy-4-S-glutathionyl bromobenzene (R07069, EC 2.5.1.18). Catalysed by glutathione S-transferase: GstT3, 105674463, 105675828, 105676415; prostaglandin-H2 D-isomerase / glutathione transferase: 105669156, 105669180.
* Bromobenzene-2,3-oxide => 2,3-Dihydro-2-S-glutathionyl-3-hydroxy bromobenzene. Bromobenzene-2,3-oxide + Glutathione <=> 2,3-Dihydro-2-S-glutathionyl-3-hydroxy bromobenzene (R07070, EC 2.5.1.18). Catalysed by glutathione S-transferase: GstT3, 105674463, 105675828, 105676415; prostaglandin-H2 D-isomerase / glutathione transferase: 105669156, 105669180.
* Benzo[a]pyrene-7,8-dihydrodiol => 7,8-Dihydro-7-hydroxy-8-S-glutathionyl-benzo[a]pyrene. Benzo[a]pyrene-7,8-dihydrodiol + Glutathione <=> 7,8-Dihydro-7-hydroxy-8-S-glutathionyl-benzo[a]pyrene + H2O (R07084, EC 2.5.1.18). Catalysed by glutathione S-transferase: GstT3, 105674463, 105675828, 105676415; prostaglandin-H2 D-isomerase / glutathione transferase: 105669156, 105669180.
* Benzo[a]pyrene-4,5-oxide => 4,5-Dihydro-4-hydroxy-5-S-glutathionyl-benzo[a]pyrene. Benzo[a]pyrene-4,5-oxide + Glutathione <=> 4,5-Dihydro-4-hydroxy-5-S-glutathionyl-benzo[a]pyrene (R07083, EC 2.5.1.18). Catalysed by glutathione S-transferase: GstT3, 105674463, 105675828, 105676415; prostaglandin-H2 D-isomerase / glutathione transferase: 105669156, 105669180.
* 2,2-Dichloroacetaldehyde => S-(2,2-Dichloro-1-hydroxy)ethyl glutathione. 2,2-Dichloroacetaldehyde + Glutathione <=> S-(2,2-Dichloro-1-hydroxy)ethyl glutathione (R07091, EC 2.5.1.18). Catalysed by glutathione S-transferase: GstT3, 105674463, 105675828, 105676415; prostaglandin-H2 D-isomerase / glutathione transferase: 105669156, 105669180.
* 1,1-Dichloroethylene epoxide => 2-(S-Glutathionyl)acetyl chloride. 1,1-Dichloroethylene epoxide + Glutathione <=> 2-(S-Glutathionyl)acetyl chloride + Hydrochloric acid (R07092, EC 2.5.1.18). Catalysed by glutathione S-transferase: GstT3, 105674463, 105675828, 105676415; prostaglandin-H2 D-isomerase / glutathione transferase: 105669156, 105669180.
* 2-(S-Glutathionyl)acetyl chloride => 2-(S-Glutathionyl)acetyl glutathione. 2-(S-Glutathionyl)acetyl chloride + Glutathione <=> 2-(S-Glutathionyl)acetyl glutathione + Hydrochloric acid (R07094, EC 2.5.1.18). Catalysed by glutathione S-transferase: GstT3, 105674463, 105675828, 105676415; prostaglandin-H2 D-isomerase / glutathione transferase: 105669156, 105669180.
* Chloroacetyl chloride => S-(2-Chloroacetyl)glutathione. Chloroacetyl chloride + Glutathione <=> S-(2-Chloroacetyl)glutathione + Hydrochloric acid (R07093, EC 2.5.1.18). Catalysed by glutathione S-transferase: GstT3, 105674463, 105675828, 105676415; prostaglandin-H2 D-isomerase / glutathione transferase: 105669156, 105669180.
* Chloral hydrate => Trichloroethanol. Chloral hydrate + NADH + H+ <=> Trichloroethanol + NAD+ + H2O (R07105, EC 1.1.1.1). Catalysed by S-(hydroxymethyl)glutathione dehydrogenase / alcohol dehydrogenase: Fdh (105673697).
* Trichloroethanol <=> Trichloroethanol glucuronide. Trichloroethanol + UDP-glucuronate <=> Trichloroethanol glucuronide + UDP (R07106, EC 2.4.1.17). Catalysed by glucuronosyltransferase: 105667756, 105668427, 105668527, 105669302, 105669974, 105669975, 105670040, 105670308, 105672460, 105672664, 105678083, 136999780.
* Trichloroethene => S-(1,2-Dichlorovinyl)glutathione. Trichloroethene + Glutathione <=> S-(1,2-Dichlorovinyl)glutathione + Hydrochloric acid (R07100, EC 2.5.1.18). Catalysed by glutathione S-transferase: GstT3, 105674463, 105675828, 105676415; prostaglandin-H2 D-isomerase / glutathione transferase: 105669156, 105669180.
* 2-Bromoacetaldehyde => S-(Formylmethyl)glutathione. 2-Bromoacetaldehyde + Glutathione <=> S-(Formylmethyl)glutathione + Hydrobromic acid (R07116, EC 2.5.1.18). Catalysed by glutathione S-transferase: GstT3, 105674463, 105675828, 105676415; prostaglandin-H2 D-isomerase / glutathione transferase: 105669156, 105669180.
* 1,2-Dibromoethane => Glutathione episulfonium ion. 1,2-Dibromoethane + Glutathione + H+ <=> Glutathione episulfonium ion + 2 Hydrobromic acid (R07113, EC 2.5.1.18). Catalysed by glutathione S-transferase: GstT3, 105674463, 105675828, 105676415; prostaglandin-H2 D-isomerase / glutathione transferase: 105669156, 105669180.
* Aflatoxin B1-exo-8,9-epoxide => Aflatoxin B1exo-8,9-epoxide-GSH. Aflatoxin B1-exo-8,9-epoxide + Glutathione <=> Aflatoxin B1exo-8,9-epoxide-GSH (R09409, EC 2.5.1.18). Catalysed by glutathione S-transferase: GstT3, 105674463, 105675828, 105676415; prostaglandin-H2 D-isomerase / glutathione transferase: 105669156, 105669180.
* 4-(N-Nitrosomethylamino)-1-(3-pyridyl)-1-butanone => 4-(Methylnitrosamino)-1-(3-pyridyl)-1-butanol. 4-(N-Nitrosomethylamino)-1-(3-pyridyl)-1-butanone + NADPH + H+ <=> 4-(Methylnitrosamino)-1-(3-pyridyl)-1-butanol + NADP+ (R09420, EC 1.1.1.184). Catalysed by carbonyl reductase 1: 105676624.
* Links 4-(Methylnitrosamino)-1-(3-pyridyl)-1-butanol and 4-(Methylnitrosamino)-1-(3-pyridyl)-1-butanol glucuronide. 4-(Methylnitrosamino)-1-(3-pyridyl)-1-butanol + UDP-glucuronate <=> 4-(Methylnitrosamino)-1-(3-pyridyl)-1-butanol glucuronide + UDP (R09426, EC 2.4.1.17). Catalysed by glucuronosyltransferase: 105667756, 105668427, 105668527, 105669302, 105669974, 105669975, 105670040, 105670308, 105672460, 105672664, 105678083, 136999780.
* Links 4-(Methylnitrosamino)-1-(3-pyridyl)-1-butanol and NNAL-N-glucuronide. 4-(Methylnitrosamino)-1-(3-pyridyl)-1-butanol + UDP-glucuronate <=> NNAL-N-glucuronide + UDP (R09427, EC 2.4.1.17). Catalysed by glucuronosyltransferase: 105667756, 105668427, 105668527, 105669302, 105669974, 105669975, 105670040, 105670308, 105672460, 105672664, 105678083, 136999780.
